Organism: Streptomyces abyssalis. Proteins placed by automatic annotation (unreviewed entries).

Member: N-acetylmuramic acid 6-phosphate etherase (EC 4.2.1.126). Genes: murQ (AN215_09500, A0A1E7JNM3)
  N-acetyl-D-muramate 6-phosphate + H2O = N-acetyl-D-glucosamine 6-phosphate + (R)-lactate [RHEA:26410]

Pathway: N-acetylmuramate degradation (amino-sugar metabolism) in Streptomyces abyssalis.
